Phenylacetate degradation in Austwickia chelonae NBRC 105200

Class: Aromatic compound metabolism. Proteins placed by automatic annotation (unreviewed entries).

Member: phenylacetate--CoA ligase (EC 6.2.1.30). Genes: AUCHE_22_00290 (K6VR79)
  2-phenylacetate + ATP + CoA = phenylacetyl-CoA + AMP + diphosphate [RHEA:20956]
